Organism: Aquisalimonas 2447, genome GCF_012044895.1 (Gammaproteobacteria); 7 of 9 orthologous groups of one pathway present.

- UbiC, Chorismate lyase (COG3161; EC 4.1.3.40): KU884_RS01155 (WP_167780902.1, 197 aa)
- UbiA, 4-hydroxybenzoate polyprenyltransferase (COG0382; EC 2.5.1.39): KU884_RS01160 (WP_167780903.1, 292 aa)
- UbiD, 3-polyprenyl-4-hydroxybenzoate decarboxylase catalytic subunit (COG0043; EC 4.1.1.98): KU884_RS00735 (WP_167784065.1, 489 aa)
- UbiX, 3-polyprenyl-4-hydroxybenzoate decarboxylase partner subunit (COG0163; EC 2.5.1.129): KU884_RS15550 (WP_167783477.1, 210 aa)
- UbiH, 2-polyprenyl-6-methoxyphenol hydroxylase (COG0654; EC 1.14.13.240): KU884_RS01425 (WP_167784075.1, 410 aa), KU884_RS01430 (WP_167780951.1, 401 aa), KU884_RS17685 (WP_167783852.1, 400 aa)
- AarF, Probable protein kinase of UbiI (COG0661): KU884_RS00140 (WP_167780721.1, 552 aa)
- UbiG, 2-polyprenyl-6-hydroxyphenol methylase (COG2227; EC 2.1.1.222): KU884_RS02630 (WP_167781164.1, 269 aa), KU884_RS04330 (WP_167781466.1, 205 aa), KU884_RS04465 (WP_254432240.1, 206 aa), KU884_RS04960 (WP_217351418.1, 239 aa), KU884_RS05795 (WP_167781730.1, 207 aa), KU884_RS09870 (WP_167782488.1, 195 aa), KU884_RS11960 (WP_167782856.1, 1148 aa), KU884_RS16430 (WP_167783625.1, 195 aa), KU884_RS17965 (WP_167783901.1, 333 aa), KU884_RS18530 (WP_167784001.1, 257 aa)
Not found in this genome: COQ7 (COG2941), COQ4 (COG5031)

Pathway or system: Ubiquinone biosynthesis.
